Alanine, aspartate and glutamate metabolism - Chryseobacterium daecheongense
KEGG pathway cdae00250
Organism: Chryseobacterium daecheongense (Prokaryotes > Bacteria > Bacteroidota > Chryseobacterium)
Genes are placed on KEGG's reference pathway by orthology. The organism may not use every step.
Class: Metabolism > Amino acid metabolism

## Reactions
Succinate semialdehyde => Succinate. Succinate semialdehyde + NAD+ + H2O <=> Succinate + NADH + H+ (R00713, EC 1.2.1.16). Catalysed by succinate-semialdehyde dehydrogenase / glutarate-semialdehyde dehydrogenase: MUU74_07450.
Succinate semialdehyde => Succinate. Succinate semialdehyde + NADP+ + H2O <=> Succinate + NADPH + H+ (R00714, EC 1.2.1.16, 1.2.1.79). Catalysed by succinate-semialdehyde dehydrogenase / glutarate-semialdehyde dehydrogenase: MUU74_07450.
L-Glutamate <=> Ammonia + 2-Oxoglutarate. L-Glutamate + NADP+ + H2O <=> 2-Oxoglutarate + Ammonia + NADPH + H+ (R00248, EC 1.4.1.4). Catalysed by glutamate dehydrogenase (NADP+): gdhA (MUU74_04495).
L-Glutamate => L-Glutamine. ATP + L-Glutamate + Ammonia <=> ADP + Orthophosphate + L-Glutamine (R00253, EC 6.3.1.2). Catalysed by glutamine synthetase: MUU74_04235.
L-Glutamine => Ammonia + L-Glutamate. L-Glutamine + H2O <=> L-Glutamate + Ammonia (R00256, EC 6.3.5.5). Catalysed by carbamoyl-phosphate synthase large subunit: carB (MUU74_15280); carbamoyl-phosphate synthase small subunit: MUU74_15290.
L-Glutamine => Carbamoyl phosphate. 2 ATP + L-Glutamine + HCO3- + H2O <=> 2 ADP + Orthophosphate + L-Glutamate + Carbamoyl phosphate (R00575, EC 6.3.5.5). Catalysed by carbamoyl-phosphate synthase large subunit: carB; carbamoyl-phosphate synthase small subunit: MUU74_15290.
2-Oxoglutaramate => 2-Oxoglutarate. 2-Oxoglutaramate + H2O <=> 2-Oxoglutarate + Ammonia (R00269, EC 3.5.1.3). Catalysed by omega-amidase: MUU74_05820.
L-Glutamine => D-Glucosamine 6-phosphate. L-Glutamine + D-Fructose 6-phosphate <=> L-Glutamate + D-Glucosamine 6-phosphate (R00768, EC 2.6.1.16). Catalysed by glutamine---fructose-6-phosphate transaminase (isomerizing): glmS (MUU74_01215).
L-Glutamine => 5-Phosphoribosylamine. 5-Phosphoribosylamine + Diphosphate + L-Glutamate <=> L-Glutamine + 5-Phospho-alpha-D-ribose 1-diphosphate + H2O (R01072, EC 2.4.2.14). Catalysed by amidophosphoribosyltransferase: purF (MUU74_13825).
(S)-1-Pyrroline-5-carboxylate <=> L-Glutamate. (S)-1-Pyrroline-5-carboxylate + NAD+ + 2 H2O <=> L-Glutamate + NADH + H+ (R00707, EC 1.2.1.88). Catalysed by 1-pyrroline-5-carboxylate dehydrogenase: pruA (MUU74_10765).
(S)-1-Pyrroline-5-carboxylate <=> L-Glutamate. (S)-1-Pyrroline-5-carboxylate + NADP+ + 2 H2O <=> L-Glutamate + NADPH + H+ (R00708, EC 1.2.1.88). Catalysed by 1-pyrroline-5-carboxylate dehydrogenase: pruA.
Pyruvate => L-Alanine. L-Alanine + NAD+ + H2O <=> Pyruvate + Ammonia + NADH + H+ (R00396, EC 1.4.1.1). Catalysed by alanine dehydrogenase: MUU74_16860.
2-Oxosuccinamate => Oxaloacetate. 2-Oxosuccinamate + H2O <=> Oxaloacetate + Ammonia (R00348, EC 3.5.1.3). Catalysed by omega-amidase: MUU74_05820.
L-Aspartate <=> Oxaloacetate. L-Aspartate + 2-Oxoglutarate <=> Oxaloacetate + L-Glutamate (R00355, EC 2.6.1.1). Catalysed by aspartate aminotransferase: MUU74_08715, MUU74_13115, MUU74_14655.
L-Aspartate => Oxaloacetate. L-Aspartate + H2O + Oxygen <=> Oxaloacetate + Ammonia + Hydrogen peroxide (R00357, EC 1.4.3.16). Catalysed by L-aspartate oxidase: nadB (MUU74_03785).
L-Asparagine => L-Aspartate. L-Asparagine + H2O <=> L-Aspartate + Ammonia (R00485, EC 3.5.1.1). Catalysed by L-asparaginase: MUU74_01135; L-asparaginase / beta-aspartyl-peptidase: MUU74_12605.
L-Aspartate => Fumarate. L-Aspartate <=> Fumarate + Ammonia (R00490, EC 4.3.1.1). Catalysed by aspartate ammonia-lyase: aspA (MUU74_00275).
L-Aspartate <=> L-Asparagine. ATP + L-Aspartate + L-Glutamine + H2O <=> AMP + Diphosphate + L-Asparagine + L-Glutamate (R00578, EC 6.3.5.4). Catalysed by asparagine synthase (glutamine-hydrolysing): asnB (MUU74_01020), asnB (MUU74_03600).
L-Aspartate => N6-(1,2-Dicarboxyethyl)-AMP. GTP + IMP + L-Aspartate <=> GDP + Orthophosphate + N6-(1,2-Dicarboxyethyl)-AMP (R01135, EC 6.3.4.4). Catalysed by adenylosuccinate synthase: MUU74_00160.
N6-(1,2-Dicarboxyethyl)-AMP => Fumarate. N6-(1,2-Dicarboxyethyl)-AMP <=> Fumarate + AMP (R01083, EC 4.3.2.2). Catalysed by adenylosuccinate lyase: purB (MUU74_11510).
L-Aspartate => N-Carbamoyl-L-aspartate. Carbamoyl phosphate + L-Aspartate <=> Orthophosphate + N-Carbamoyl-L-aspartate (R01397, EC 2.1.3.2). Catalysed by aspartate carbamoyltransferase catalytic subunit: MUU74_15295.
L-Aspartate => N-(L-Arginino)succinate. ATP + L-Citrulline + L-Aspartate <=> AMP + Diphosphate + N-(L-Arginino)succinate (R01954, EC 6.3.4.5). Catalysed by argininosuccinate synthase: MUU74_15340.
N-(L-Arginino)succinate => Fumarate. N-(L-Arginino)succinate <=> Fumarate + L-Arginine (R01086, EC 4.3.2.1). Catalysed by argininosuccinate lyase: argH (MUU74_15310).
